Organism: Theobroma cacao
Source: PlantRegMap
Method: promoter scan with the factor's binding motif, no further support

Genes with the motif in their promoter (999):
Thecc1EG000054, Thecc1EG000080, Thecc1EG000103, Thecc1EG000106, Thecc1EG000133, Thecc1EG000142, Thecc1EG000153, Thecc1EG000221, Thecc1EG000277, Thecc1EG000295, Thecc1EG000403, Thecc1EG000429, Thecc1EG000466, Thecc1EG000495, Thecc1EG000597, Thecc1EG000608, Thecc1EG000631, Thecc1EG000652, Thecc1EG000689, Thecc1EG000728, Thecc1EG000740, Thecc1EG000741, Thecc1EG000772, Thecc1EG000774, Thecc1EG000789,
Thecc1EG000796, Thecc1EG000808, Thecc1EG000833, Thecc1EG000886, Thecc1EG000895, Thecc1EG000977, Thecc1EG000999, Thecc1EG001036, Thecc1EG001047, Thecc1EG001084, Thecc1EG001120, Thecc1EG001123, Thecc1EG001147, Thecc1EG001161, Thecc1EG001259, Thecc1EG001291, Thecc1EG001315, Thecc1EG001359, Thecc1EG001382, Thecc1EG001411, Thecc1EG001433, Thecc1EG001436, Thecc1EG001514, Thecc1EG001551, Thecc1EG001625,
Thecc1EG001626, Thecc1EG001741, Thecc1EG001815, Thecc1EG001839, Thecc1EG001894, Thecc1EG001895, Thecc1EG001903, Thecc1EG001945, Thecc1EG002002, Thecc1EG002114, Thecc1EG002125, Thecc1EG002147, Thecc1EG002239, Thecc1EG002371, Thecc1EG002372, Thecc1EG002509, Thecc1EG002569, Thecc1EG002601, Thecc1EG002607, Thecc1EG002646, Thecc1EG002663, Thecc1EG002670, Thecc1EG002697, Thecc1EG002762, Thecc1EG002873,
Thecc1EG002915, Thecc1EG002959, Thecc1EG003024, Thecc1EG003342, Thecc1EG003675, Thecc1EG003699, Thecc1EG003715, Thecc1EG003813, Thecc1EG003843, Thecc1EG003890, Thecc1EG003899, Thecc1EG003980, Thecc1EG003982, Thecc1EG004106, Thecc1EG004284, Thecc1EG004326, Thecc1EG004328, Thecc1EG004411, Thecc1EG004431, Thecc1EG004526, Thecc1EG004531, Thecc1EG004558, Thecc1EG004567, Thecc1EG004666, Thecc1EG004828,
Thecc1EG004892, Thecc1EG004917, Thecc1EG004974, Thecc1EG004992, Thecc1EG005030, Thecc1EG005056, Thecc1EG005064, Thecc1EG005067, Thecc1EG005119, Thecc1EG005121, Thecc1EG005166, Thecc1EG005176, Thecc1EG005205, Thecc1EG005206, Thecc1EG005214, Thecc1EG005254, Thecc1EG005261, Thecc1EG005343, Thecc1EG005344, Thecc1EG005394, Thecc1EG005397, Thecc1EG005416, Thecc1EG005458, Thecc1EG005503, Thecc1EG005542,
Thecc1EG005567, Thecc1EG005613, Thecc1EG005618, Thecc1EG005629, Thecc1EG005630, Thecc1EG005666, Thecc1EG005673, Thecc1EG005694, Thecc1EG005769, Thecc1EG005791, Thecc1EG005798, Thecc1EG005804, Thecc1EG005806, Thecc1EG005826, Thecc1EG005832, Thecc1EG005839, Thecc1EG005879, Thecc1EG005955, Thecc1EG005971, Thecc1EG005991, Thecc1EG006041, Thecc1EG006083, Thecc1EG006085, Thecc1EG006131, Thecc1EG006154,
Thecc1EG006165, Thecc1EG006240, Thecc1EG006241, Thecc1EG006285, Thecc1EG006343, Thecc1EG006354, Thecc1EG006365, Thecc1EG006385, Thecc1EG006434, Thecc1EG006451, Thecc1EG006583, Thecc1EG006604, Thecc1EG006606, Thecc1EG006607, Thecc1EG006633, Thecc1EG006655, Thecc1EG006669, Thecc1EG006686, Thecc1EG006829, Thecc1EG006893, Thecc1EG006905, Thecc1EG006906, Thecc1EG006987, Thecc1EG006992, Thecc1EG007005,
Thecc1EG007058, Thecc1EG007059, Thecc1EG007074, Thecc1EG007097, Thecc1EG007101, Thecc1EG007138, Thecc1EG007155, Thecc1EG007165, Thecc1EG007200, Thecc1EG007209, Thecc1EG007244, Thecc1EG007249, Thecc1EG007255, Thecc1EG007277, Thecc1EG007278, Thecc1EG007365, Thecc1EG007398, Thecc1EG007401, Thecc1EG007409, Thecc1EG007450, Thecc1EG007499, Thecc1EG007529, Thecc1EG007534, Thecc1EG007537, Thecc1EG007538,
Thecc1EG007572, Thecc1EG007576, Thecc1EG007638, Thecc1EG007658, Thecc1EG007660, Thecc1EG007736, Thecc1EG007771, Thecc1EG007904, Thecc1EG007981, Thecc1EG008067, Thecc1EG008072, Thecc1EG008073, Thecc1EG008101, Thecc1EG008116, Thecc1EG008250, Thecc1EG008767, Thecc1EG008878, Thecc1EG008997, Thecc1EG009091, Thecc1EG009449, Thecc1EG009959, Thecc1EG010072, Thecc1EG010115, Thecc1EG010116, Thecc1EG010123,
Thecc1EG010304, Thecc1EG010315, Thecc1EG010319, Thecc1EG010439, Thecc1EG010488, Thecc1EG010591, Thecc1EG010706, Thecc1EG010795, Thecc1EG010813, Thecc1EG010818, Thecc1EG010843, Thecc1EG011099, Thecc1EG011102, Thecc1EG011176, Thecc1EG011227, Thecc1EG011281, Thecc1EG011284, Thecc1EG011314, Thecc1EG011386, Thecc1EG011514, Thecc1EG011530, Thecc1EG011552, Thecc1EG011559, Thecc1EG011580, Thecc1EG011610,
Thecc1EG011642, Thecc1EG011658, Thecc1EG011659, Thecc1EG011684, Thecc1EG011746, Thecc1EG011825, Thecc1EG011826, Thecc1EG011852, Thecc1EG011856, Thecc1EG011988, Thecc1EG012008, Thecc1EG012047, Thecc1EG012078, Thecc1EG012115, Thecc1EG012201, Thecc1EG012274, Thecc1EG012317, Thecc1EG012356, Thecc1EG012357, Thecc1EG012430, Thecc1EG012436, Thecc1EG012520, Thecc1EG012532, Thecc1EG012672, Thecc1EG012708,
Thecc1EG012725, Thecc1EG012726, Thecc1EG013007, Thecc1EG013222, Thecc1EG013246, Thecc1EG013315, Thecc1EG013723, Thecc1EG013793, Thecc1EG013800, Thecc1EG013832, Thecc1EG013938, Thecc1EG013940, Thecc1EG013964, Thecc1EG013968, Thecc1EG013996, Thecc1EG014135, Thecc1EG014138, Thecc1EG014147, Thecc1EG014164, Thecc1EG014170, Thecc1EG014355, Thecc1EG014369, Thecc1EG014397, Thecc1EG014477, Thecc1EG014497,
Thecc1EG014569, Thecc1EG014662, Thecc1EG014687, Thecc1EG014702, Thecc1EG014703, Thecc1EG014738, Thecc1EG014743, Thecc1EG014780, Thecc1EG014799, Thecc1EG014800, Thecc1EG014837, Thecc1EG014858, Thecc1EG014859, Thecc1EG014912, Thecc1EG015003, Thecc1EG015010, Thecc1EG015044, Thecc1EG015049, Thecc1EG015052, Thecc1EG015074, Thecc1EG015075, Thecc1EG015076, Thecc1EG015077, Thecc1EG015078, Thecc1EG015091,
Thecc1EG015100, Thecc1EG015116, Thecc1EG015170, Thecc1EG015181, Thecc1EG015221, Thecc1EG015238, Thecc1EG015255, Thecc1EG015265, Thecc1EG015267, Thecc1EG015270, Thecc1EG015280, Thecc1EG015293, Thecc1EG015296, Thecc1EG015315, Thecc1EG015316, Thecc1EG015373, Thecc1EG015374, Thecc1EG015384, Thecc1EG015385, Thecc1EG015424, Thecc1EG015431, Thecc1EG015535, Thecc1EG015537, Thecc1EG015541, Thecc1EG015548,
Thecc1EG015585, Thecc1EG015605, Thecc1EG015683, Thecc1EG015688, Thecc1EG015696, Thecc1EG015713, Thecc1EG015783, Thecc1EG015785, Thecc1EG015811, Thecc1EG015938, Thecc1EG015969, Thecc1EG016046, Thecc1EG016096, Thecc1EG016185, Thecc1EG016186, Thecc1EG016211, Thecc1EG016212, Thecc1EG016257, Thecc1EG016274, Thecc1EG016275, Thecc1EG016277, Thecc1EG016289, Thecc1EG016291, Thecc1EG016357, Thecc1EG016380,
Thecc1EG016408, Thecc1EG016419, Thecc1EG016426, Thecc1EG016461, Thecc1EG016549, Thecc1EG016591, Thecc1EG016606, Thecc1EG016617, Thecc1EG016646, Thecc1EG016650, Thecc1EG016661, Thecc1EG016681, Thecc1EG016739, Thecc1EG016804, Thecc1EG016811, Thecc1EG016847, Thecc1EG016875, Thecc1EG016883, Thecc1EG016939, Thecc1EG016973, Thecc1EG016977, Thecc1EG017091, Thecc1EG017092, Thecc1EG017179, Thecc1EG017191,
Thecc1EG017310, Thecc1EG017405, Thecc1EG017496, Thecc1EG017539, Thecc1EG017705, Thecc1EG018061, Thecc1EG018065, Thecc1EG018396, Thecc1EG018427, Thecc1EG018488, Thecc1EG018570, Thecc1EG018573, Thecc1EG018682, Thecc1EG018815, Thecc1EG018838, Thecc1EG018970, Thecc1EG019033, Thecc1EG019108, Thecc1EG019174, Thecc1EG019192, Thecc1EG019255, Thecc1EG019318, Thecc1EG019366, Thecc1EG019451, Thecc1EG019498,
Thecc1EG019499, Thecc1EG019665, Thecc1EG019680, Thecc1EG019684, Thecc1EG019685, Thecc1EG019740, Thecc1EG019748, Thecc1EG019760, Thecc1EG019778, Thecc1EG019781, Thecc1EG019843, Thecc1EG019844, Thecc1EG020003, Thecc1EG020015, Thecc1EG020016, Thecc1EG020017, Thecc1EG020024, Thecc1EG020070, Thecc1EG020121, Thecc1EG020127, Thecc1EG020131, Thecc1EG020178, Thecc1EG020228, Thecc1EG020255, Thecc1EG020311,
Thecc1EG020443, Thecc1EG020445, Thecc1EG020471, Thecc1EG020507, Thecc1EG020532, Thecc1EG020567, Thecc1EG020574, Thecc1EG020610, Thecc1EG020679, Thecc1EG020686, Thecc1EG020729, Thecc1EG020736, Thecc1EG020761, Thecc1EG020763, Thecc1EG020772, Thecc1EG020794, Thecc1EG020803, Thecc1EG020851, Thecc1EG020878, Thecc1EG020889, Thecc1EG020894, Thecc1EG020967, Thecc1EG020991, Thecc1EG020992, Thecc1EG021031,
Thecc1EG021078, Thecc1EG021126, Thecc1EG021132, Thecc1EG021180, Thecc1EG021182, Thecc1EG021242, Thecc1EG021252, Thecc1EG021296, Thecc1EG021305, Thecc1EG021317, Thecc1EG021358, Thecc1EG021468, Thecc1EG021488, Thecc1EG021500, Thecc1EG021553, Thecc1EG021582, Thecc1EG021584, Thecc1EG021645, Thecc1EG021705, Thecc1EG021716, Thecc1EG021763, Thecc1EG021810, Thecc1EG021814, Thecc1EG021834, Thecc1EG021874,
Thecc1EG021887, Thecc1EG021888, Thecc1EG021938, Thecc1EG022034, Thecc1EG022038, Thecc1EG022061, Thecc1EG022066, Thecc1EG022104, Thecc1EG022112, Thecc1EG022156, Thecc1EG022182, Thecc1EG022280, Thecc1EG022294, Thecc1EG022300, Thecc1EG022455, Thecc1EG022551, Thecc1EG022639, Thecc1EG022640, Thecc1EG022654, Thecc1EG022797, Thecc1EG022833, Thecc1EG022920, Thecc1EG022950, Thecc1EG022968, Thecc1EG023478,
Thecc1EG023669, Thecc1EG023805, Thecc1EG023819, Thecc1EG023861, Thecc1EG023925, Thecc1EG024336, Thecc1EG024524, Thecc1EG024538, Thecc1EG024564, Thecc1EG024594, Thecc1EG024604, Thecc1EG024669, Thecc1EG024724, Thecc1EG024810, Thecc1EG024814, Thecc1EG024816, Thecc1EG024913, Thecc1EG024937, Thecc1EG025026, Thecc1EG025068, Thecc1EG025071, Thecc1EG025123, Thecc1EG025128, Thecc1EG025167, Thecc1EG025185,
Thecc1EG025198, Thecc1EG025211, Thecc1EG025213, Thecc1EG025243, Thecc1EG025567, Thecc1EG025578, Thecc1EG025632, Thecc1EG025674, Thecc1EG025800, Thecc1EG025849, Thecc1EG025899, Thecc1EG025900, Thecc1EG025926, Thecc1EG025999, Thecc1EG026023, Thecc1EG026060, Thecc1EG026109, Thecc1EG026119, Thecc1EG026124, Thecc1EG026170, Thecc1EG026171, Thecc1EG026239, Thecc1EG026347, Thecc1EG026354, Thecc1EG026423,
Thecc1EG026434, Thecc1EG026511, Thecc1EG026537, Thecc1EG026549, Thecc1EG026550, Thecc1EG026606, Thecc1EG026632, Thecc1EG026695, Thecc1EG026726, Thecc1EG026753, Thecc1EG026754, Thecc1EG026771, Thecc1EG026781, Thecc1EG026798, Thecc1EG026833, Thecc1EG026836, Thecc1EG026915, Thecc1EG026921, Thecc1EG026974, Thecc1EG026992, Thecc1EG027002, Thecc1EG027011, Thecc1EG027033, Thecc1EG027065, Thecc1EG027100,
Thecc1EG027123, Thecc1EG027163, Thecc1EG027178, Thecc1EG027187, Thecc1EG027194, Thecc1EG027198, Thecc1EG027216, Thecc1EG027223, Thecc1EG027299, Thecc1EG027300, Thecc1EG027561, Thecc1EG027744, Thecc1EG027815, Thecc1EG027838, Thecc1EG028032, Thecc1EG028061, Thecc1EG028114, Thecc1EG028142, Thecc1EG028413, Thecc1EG028429, Thecc1EG028593, Thecc1EG028690, Thecc1EG028742, Thecc1EG028760, Thecc1EG028848,
Thecc1EG028849, Thecc1EG028887, Thecc1EG028903, Thecc1EG029008, Thecc1EG029084, Thecc1EG029103, Thecc1EG029207, Thecc1EG029233, Thecc1EG029245, Thecc1EG029246, Thecc1EG029248, Thecc1EG029249, Thecc1EG029429, Thecc1EG029430, Thecc1EG029434, Thecc1EG029454, Thecc1EG029543, Thecc1EG029544, Thecc1EG029604, Thecc1EG029654, Thecc1EG029661, Thecc1EG029681, Thecc1EG029704, Thecc1EG029734, Thecc1EG029745,
Thecc1EG029763, Thecc1EG029832, Thecc1EG029848, Thecc1EG029877, Thecc1EG029955, Thecc1EG029960, Thecc1EG029989, Thecc1EG030019, Thecc1EG030023, Thecc1EG030081, Thecc1EG030190, Thecc1EG030233, Thecc1EG030244, Thecc1EG030296, Thecc1EG030298, Thecc1EG030303, Thecc1EG030318, Thecc1EG030391, Thecc1EG030430, Thecc1EG030534, Thecc1EG030657, Thecc1EG030659, Thecc1EG030715, Thecc1EG030724, Thecc1EG030811,
Thecc1EG030826, Thecc1EG030916, Thecc1EG030935, Thecc1EG030948, Thecc1EG030979, Thecc1EG031061, Thecc1EG031062, Thecc1EG031281, Thecc1EG031289, Thecc1EG031298, Thecc1EG031363, Thecc1EG031415, Thecc1EG031438, Thecc1EG031451, Thecc1EG031534, Thecc1EG031605, Thecc1EG031628, Thecc1EG031682, Thecc1EG031685, Thecc1EG031728, Thecc1EG031897, Thecc1EG031898, Thecc1EG031899, Thecc1EG031941, Thecc1EG032001,
Thecc1EG032027, Thecc1EG032170, Thecc1EG032265, Thecc1EG032266, Thecc1EG032334, Thecc1EG032342, Thecc1EG032378, Thecc1EG032394, Thecc1EG032395, Thecc1EG032521, Thecc1EG032529, Thecc1EG033004, Thecc1EG033015, Thecc1EG033288, Thecc1EG033346, Thecc1EG033426, Thecc1EG033480, Thecc1EG033526, Thecc1EG033669, Thecc1EG033746, Thecc1EG033778, Thecc1EG033903, Thecc1EG033907, Thecc1EG033940, Thecc1EG033944,
Thecc1EG033954, Thecc1EG033965, Thecc1EG034041, Thecc1EG034042, Thecc1EG034071, Thecc1EG034094, Thecc1EG034104, Thecc1EG034153, Thecc1EG034196, Thecc1EG034230, Thecc1EG034241, Thecc1EG034247, Thecc1EG034256, Thecc1EG034269, Thecc1EG034349, Thecc1EG034421, Thecc1EG034465, Thecc1EG034484, Thecc1EG034570, Thecc1EG034642, Thecc1EG034652, Thecc1EG034682, Thecc1EG034747, Thecc1EG034821, Thecc1EG034847,
Thecc1EG034886, Thecc1EG034890, Thecc1EG034910, Thecc1EG034924, Thecc1EG034928, Thecc1EG034957, Thecc1EG034981, Thecc1EG034985, Thecc1EG035006, Thecc1EG035030, Thecc1EG035057, Thecc1EG035076, Thecc1EG035131, Thecc1EG035179, Thecc1EG035218, Thecc1EG035220, Thecc1EG035252, Thecc1EG035323, Thecc1EG035352, Thecc1EG035422, Thecc1EG035507, Thecc1EG035596, Thecc1EG035737, Thecc1EG035886, Thecc1EG036166,
Thecc1EG036185, Thecc1EG036232, Thecc1EG036248, Thecc1EG036269, Thecc1EG036425, Thecc1EG036434, Thecc1EG036453, Thecc1EG036495, Thecc1EG036569, Thecc1EG036717, Thecc1EG036718, Thecc1EG036744, Thecc1EG036766, Thecc1EG036799, Thecc1EG036867, Thecc1EG036870, Thecc1EG036871, Thecc1EG036948, Thecc1EG037040, Thecc1EG037068, Thecc1EG037084, Thecc1EG037170, Thecc1EG037195, Thecc1EG037268, Thecc1EG037275,
Thecc1EG037292, Thecc1EG037330, Thecc1EG037379, Thecc1EG037455, Thecc1EG037500, Thecc1EG037518, Thecc1EG037546, Thecc1EG037568, Thecc1EG037570, Thecc1EG037604, Thecc1EG037669, Thecc1EG037680, Thecc1EG037755, Thecc1EG037759, Thecc1EG037765, Thecc1EG037810, Thecc1EG037821, Thecc1EG037835, Thecc1EG037859, Thecc1EG037861, Thecc1EG037874, Thecc1EG037935, Thecc1EG038031, Thecc1EG038032, Thecc1EG038104,
Thecc1EG038118, Thecc1EG038127, Thecc1EG038133, Thecc1EG038183, Thecc1EG038184, Thecc1EG038217, Thecc1EG038304, Thecc1EG038353, Thecc1EG038390, Thecc1EG038395, Thecc1EG038399, Thecc1EG038449, Thecc1EG038570, Thecc1EG038597, Thecc1EG038694, Thecc1EG038772, Thecc1EG038873, Thecc1EG038877, Thecc1EG038931, Thecc1EG039086, Thecc1EG039383, Thecc1EG039444, Thecc1EG039513, Thecc1EG039514, Thecc1EG039823,
Thecc1EG040068, Thecc1EG040096, Thecc1EG040278, Thecc1EG040303, Thecc1EG040313, Thecc1EG040388, Thecc1EG040496, Thecc1EG040557, Thecc1EG040726, Thecc1EG040732, Thecc1EG040777, Thecc1EG040837, Thecc1EG040842, Thecc1EG040868, Thecc1EG040876, Thecc1EG040963, Thecc1EG040967, Thecc1EG040969, Thecc1EG041003, Thecc1EG041024, Thecc1EG041036, Thecc1EG041043, Thecc1EG041086, Thecc1EG041159, Thecc1EG041207,
Thecc1EG041208, Thecc1EG041253, Thecc1EG041269, Thecc1EG041357, Thecc1EG041359, Thecc1EG041370, Thecc1EG041402, Thecc1EG041497, Thecc1EG041530, Thecc1EG041562, Thecc1EG041568, Thecc1EG041586, Thecc1EG041620, Thecc1EG041621, Thecc1EG041719, Thecc1EG041748, Thecc1EG041768, Thecc1EG041774, Thecc1EG041820, Thecc1EG041874, Thecc1EG041875, Thecc1EG041900, Thecc1EG042005, Thecc1EG042037, Thecc1EG042044,
Thecc1EG042055, Thecc1EG042056, Thecc1EG042110, Thecc1EG042177, Thecc1EG042189, Thecc1EG042208, Thecc1EG042224, Thecc1EG042229, Thecc1EG042245, Thecc1EG042246, Thecc1EG042344, Thecc1EG042369, Thecc1EG042388, Thecc1EG042414, Thecc1EG042430, Thecc1EG042497, Thecc1EG042531, Thecc1EG042567, Thecc1EG042595, Thecc1EG042602, Thecc1EG042627, Thecc1EG042714, Thecc1EG042780, Thecc1EG042795, Thecc1EG042842,
Thecc1EG042876, Thecc1EG042946, Thecc1EG042947, Thecc1EG042986, Thecc1EG042989, Thecc1EG042997, Thecc1EG042999, Thecc1EG043000, Thecc1EG043046, Thecc1EG043053, Thecc1EG043103, Thecc1EG043135, Thecc1EG043147, Thecc1EG043155, Thecc1EG043282, Thecc1EG043337, Thecc1EG043345, Thecc1EG043388, Thecc1EG043405, Thecc1EG043409, Thecc1EG043821, Thecc1EG043923, Thecc1EG044221, Thecc1EG044333, Thecc1EG044422,
Thecc1EG044426, Thecc1EG044493, Thecc1EG044495, Thecc1EG044513, Thecc1EG044534, Thecc1EG044549, Thecc1EG044552, Thecc1EG044599, Thecc1EG044626, Thecc1EG044674, Thecc1EG044745, Thecc1EG044750, Thecc1EG044756, Thecc1EG044774, Thecc1EG044787, Thecc1EG045023, Thecc1EG045044, Thecc1EG045051, Thecc1EG045057, Thecc1EG045112, Thecc1EG045116, Thecc1EG045149, Thecc1EG045170, Thecc1EG045217, Thecc1EG045380,
Thecc1EG045399, Thecc1EG045472, Thecc1EG045585, Thecc1EG045601, Thecc1EG045934, Thecc1EG045958, Thecc1EG046086, Thecc1EG046087, Thecc1EG046188, Thecc1EG046375, Thecc1EG046379, Thecc1EG046706, Thecc1EG046721, Thecc1EG046742, Thecc1EG046748, Thecc1EG046763, Thecc1EG046775, Thecc1EG046785, Thecc1EG046801, Thecc1EG046816, Thecc1EG046818, Thecc1EG046900, Thecc1EG046928, Thecc1EG047046

Regulon: Thecc1EG008235 targets
